Amino acid metabolism > biosynthesis > aspartate family > aspartate-derived amino acids > isoleucine
Solanum lycopersicum, MapMan bin assignment (PLAZA 5.0)

Identifier: 4.1.2.2.8
Parent bin: Amino acid metabolism > biosynthesis > aspartate family > aspartate-derived amino acids
Child terms with annotated genes: Amino acid metabolism > biosynthesis > aspartate family > aspartate-derived amino acids > isoleucine > threonine reactive imine intermediate deaminase (RidA) (2); Amino acid metabolism > biosynthesis > aspartate family > aspartate-derived amino acids > isoleucine > methionine gamma-lyase (2); Amino acid metabolism > biosynthesis > aspartate family > aspartate-derived amino acids > isoleucine > acetolactate synthase complex (5); Amino acid metabolism > biosynthesis > aspartate family > aspartate-derived amino acids > isoleucine > ketol-acid reductoisomerase (2); Amino acid metabolism > biosynthesis > aspartate family > aspartate-derived amino acids > isoleucine > dihydroxy-acid dehydratase (2); Amino acid metabolism > biosynthesis > aspartate family > aspartate-derived amino acids > isoleucine > valine/leucine/isoleucine aminotransferase (6)

Amino acid metabolism > biosynthesis > aspartate family > aspartate-derived amino acids > isoleucine > threonine reactive imine intermediate deaminase (RidA) (2):
CHRDi CHRD

Amino acid metabolism > biosynthesis > aspartate family > aspartate-derived amino acids > isoleucine > methionine gamma-lyase (2):
- LOC101263926 (methionine gamma-lyase)
- LOC101265352 (methionine gamma-lyase-like)

Amino acid metabolism > biosynthesis > aspartate family > aspartate-derived amino acids > isoleucine > acetolactate synthase complex (5):
- LOC101247891 (acetolactate synthase 2, chloroplastic)
- LOC101252944 (acetolactate synthase small subunit 2, chloroplastic)
- LOC101268696 (acetolactate synthase 1, chloroplastic-like)
- Solyc07g061940.4
- Solyc12g019300.2

Amino acid metabolism > biosynthesis > aspartate family > aspartate-derived amino acids > isoleucine > ketol-acid reductoisomerase (2):
LOC101257242, LOC101261134

Amino acid metabolism > biosynthesis > aspartate family > aspartate-derived amino acids > isoleucine > dihydroxy-acid dehydratase (2):
- LOC101246533 (dihydroxy-acid dehydratase, chloroplastic)
- LOC101264707 (dihydroxy-acid dehydratase-like)

Amino acid metabolism > biosynthesis > aspartate family > aspartate-derived amino acids > isoleucine > valine/leucine/isoleucine aminotransferase (6):
- LOC101265804 (branched-chain amino acid aminotransferase 2, chloroplastic-like)
- LOC101253875 (branched-chain-amino-acid aminotransferase 2, chloroplastic)
- Solyc02g091970.4
- Solyc04g077240.4
- LOC101261313 (branched-chain-amino-acid aminotransferase 2, chloroplastic-like)
- LOC101254608 (branched-chain-amino-acid aminotransferase 2, chloroplastic-like)
